Cell cycle organisation > organelle division > mitochondrion and peroxisome division > DRP3-recruiting factor (FIS1)
Setaria viridis, MapMan bin assignment (PLAZA 5.0)

Identifier: 13.6.2.2
Parent bin: Cell cycle organisation > organelle division > mitochondrion and peroxisome division

Genes assigned to this bin (2):
- LOC117848416 (mitochondrial fission 1 protein A)
- LOC117840851 (mitochondrial fission 1 protein A)
